One subsystem of Corynebacterium-Pseudopelargi (paromita98/RECONSTRUCTION-OF-GENOME-SCALE-METABOLIC-MODEL), a genome-scale metabolic model of Corynebacterium pseudopelargi: 5 reactions and 1 gene.

1. L-serine ammonia-lyase, EC 4.3.1.19, 4.2.1.16
   L-Serine => Pyruvate + NH3  (cytosol)

2. L-Serine hydro-lyase (deaminating), EC 4.3.1.17, 4.2.1.13
   L-Serine <=> H2O + Dehydroalanine  (cytosol)

3. 2-Aminoacrylate aminohydrolase, EC 4.3.1.17, 4.2.1.13
   H2O + Dehydroalanine => Pyruvate + NH3  (cytosol)

4. 5,10-Methylenetetrahydrofolate:glycine hydroxymethyltransferase, EC 2.1.2.1
   H2O + Glycine + 5-10-Methylenetetrahydrofolate <=> L-Serine + Tetrahydrofolate  (cytosol)
   Genes: NZ_CP033898_1_1576504_1575263

5. 5,10-methylenetetrahydromethanopterin:glycine hydroxymethyltransferase, EC 2.1.2.1
   L-Serine + H4MPT => H2O + Glycine + 5,10-Methylenetetrahydromethanopterin  (cytosol)
   Genes: NZ_CP033898_1_1576504_1575263 Closed in the default model.

Subsystem: glycine betaine degradation I